Aminoacyl-tRNA biosynthesis - Desulfovibrio subterraneus
KEGG pathway dsb00970
Organism: Desulfovibrio subterraneus (Prokaryotes > Bacteria > Thermodesulfobacteriota > Desulfovibrio)
Projected from a reference pathway through KEGG orthologs, so not all of it need apply to this organism.
Class: Genetic Information Processing > Translation

Reactions
L-Tyrosine => L-Tyrosyl-tRNA(Tyr). ATP + L-Tyrosine + tRNA(Tyr) <=> AMP + Diphosphate + L-Tyrosyl-tRNA(Tyr) (R02918, EC 6.1.1.1). Catalysed by tyrosyl-tRNA synthetase: tyrS (LN040_07695).
L-Alanine => L-Alanyl-tRNA. ATP + L-Alanine + tRNA(Ala) <=> AMP + Diphosphate + L-Alanyl-tRNA (R03038, EC 6.1.1.7). Catalysed by alanyl-tRNA synthetase: alaS (LN040_01075).
L-Arginine => L-Arginyl-tRNA(Arg). ATP + L-Arginine + tRNA(Arg) <=> AMP + Diphosphate + L-Arginyl-tRNA(Arg) (R03646, EC 6.1.1.19). Catalysed by arginyl-tRNA synthetase: argS (LN040_00120).
L-Asparagine => L-Asparaginyl-tRNA(Asn). ATP + L-Asparagine + tRNA(Asn) <=> AMP + Diphosphate + L-Asparaginyl-tRNA(Asn) (R03648, EC 6.1.1.22). Catalysed by asparaginyl-tRNA synthetase: asnS (LN040_12055).
L-Asparaginyl-tRNA(Asn) => L-Aspartyl-tRNA(Asn). L-Asparaginyl-tRNA(Asn) + L-Glutamate + Orthophosphate + ADP <=> L-Aspartyl-tRNA(Asn) + L-Glutamine + ATP + H2O (R04212, EC 6.3.5.6). Catalysed by aspartyl-tRNA(Asn)/glutamyl-tRNA(Gln) amidotransferase subunit A: gatA (LN040_07340); aspartyl-tRNA(Asn)/glutamyl-tRNA(Gln) amidotransferase subunit B: gatB (LN040_15780); aspartyl-tRNA(Asn)/glutamyl-tRNA(Gln) amidotransferase subunit C: gatC (LN040_07335).
L-Cysteine => L-Cysteinyl-tRNA(Cys). ATP + L-Cysteine + tRNA(Cys) <=> AMP + Diphosphate + L-Cysteinyl-tRNA(Cys) (R03650, EC 6.1.1.16). Catalysed by cysteinyl-tRNA synthetase: cysS (LN040_03640); cysteinyl-tRNA synthetase, unknown class: LN040_16470.
L-Glutamine => Glutaminyl-tRNA. ATP + L-Glutamine + tRNA(Gln) <=> AMP + Diphosphate + Glutaminyl-tRNA (R03652, EC 6.1.1.18). Catalysed by glutaminyl-tRNA synthetase: LN040_15410.
Glutaminyl-tRNA => L-Glutamyl-tRNA(Gln). Glutaminyl-tRNA + L-Glutamate + Orthophosphate + ADP <=> L-Glutamyl-tRNA(Gln) + L-Glutamine + ATP + H2O (R03905, EC 6.3.5.7). Catalysed by aspartyl-tRNA(Asn)/glutamyl-tRNA(Gln) amidotransferase subunit A: gatA; aspartyl-tRNA(Asn)/glutamyl-tRNA(Gln) amidotransferase subunit B: gatB; aspartyl-tRNA(Asn)/glutamyl-tRNA(Gln) amidotransferase subunit C: gatC.
Glycine => Glycyl-tRNA(Gly). ATP + Glycine + tRNA(Gly) <=> AMP + Diphosphate + Glycyl-tRNA(Gly) (R03654, EC 6.1.1.14). Catalysed by glycyl-tRNA synthetase alpha chain: glyQ (LN040_03020); glycyl-tRNA synthetase beta chain: glyS (LN040_03015).
L-Histidine => L-Histidyl-tRNA(His). ATP + L-Histidine + tRNA(His) <=> AMP + Diphosphate + L-Histidyl-tRNA(His) (R03655, EC 6.1.1.21). Catalysed by histidyl-tRNA synthetase: hisS (LN040_12145).
L-Isoleucine => L-Isoleucyl-tRNA(Ile). ATP + L-Isoleucine + tRNA(Ile) <=> AMP + Diphosphate + L-Isoleucyl-tRNA(Ile) (R03656, EC 6.1.1.5). Catalysed by isoleucyl-tRNA synthetase: ileS (LN040_03735).
L-Leucine => L-Leucyl-tRNA. ATP + L-Leucine + tRNA(Leu) <=> AMP + Diphosphate + L-Leucyl-tRNA (R03657, EC 6.1.1.4). Catalysed by leucyl-tRNA synthetase: leuS (LN040_17600).
L-Lysine => L-Lysyl-tRNA. ATP + L-Lysine + tRNA(Lys) <=> AMP + Diphosphate + L-Lysyl-tRNA (R03658, EC 6.1.1.6). Catalysed by lysyl-tRNA synthetase, class II: lysS (LN040_05725).
L-Methionine => L-Methionyl-tRNA. ATP + L-Methionine + tRNA(Met) <=> AMP + Diphosphate + L-Methionyl-tRNA (R03659, EC 6.1.1.10). Catalysed by methionyl-tRNA synthetase: metG (LN040_00235).
L-Methionyl-tRNA + 10-Formyltetrahydrofolate <=> Tetrahydrofolate + N-Formylmethionyl-tRNA (R03940, EC 2.1.2.9). Catalysed by methionyl-tRNA formyltransferase: fmt (LN040_11530).
L-Phenylalanine => L-Phenylalanyl-tRNA(Phe). ATP + L-Phenylalanine + tRNA(Phe) <=> AMP + Diphosphate + L-Phenylalanyl-tRNA(Phe) (R03660, EC 6.1.1.20). Catalysed by phenylalanyl-tRNA synthetase alpha chain: pheS (LN040_06190); phenylalanyl-tRNA synthetase beta chain: pheT (LN040_06185).
L-Proline => L-Prolyl-tRNA(Pro). ATP + L-Proline + tRNA(Pro) <=> AMP + Diphosphate + L-Prolyl-tRNA(Pro) (R03661, EC 6.1.1.15). Catalysed by prolyl-tRNA synthetase: LN040_04780.
L-Serine => L-Seryl-tRNA(Ser). ATP + L-Serine + tRNA(Ser) <=> AMP + Diphosphate + L-Seryl-tRNA(Ser) (R03662, EC 6.1.1.11). Catalysed by seryl-tRNA synthetase: serS (LN040_13055).
L-Threonine => L-Threonyl-tRNA(Thr). ATP + L-Threonine + tRNA(Thr) <=> AMP + Diphosphate + L-Threonyl-tRNA(Thr) (R03663, EC 6.1.1.3). Catalysed by threonyl-tRNA synthetase: thrS (LN040_06210).
L-Tryptophan => L-Tryptophanyl-tRNA(Trp). ATP + L-Tryptophan + tRNA(Trp) <=> AMP + Diphosphate + L-Tryptophanyl-tRNA(Trp) (R03664, EC 6.1.1.2). Catalysed by tryptophanyl-tRNA synthetase: trpS (LN040_12190).
L-Valine => L-Valyl-tRNA(Val). ATP + L-Valine + tRNA(Val) <=> AMP + Diphosphate + L-Valyl-tRNA(Val) (R03665, EC 6.1.1.9). Catalysed by valyl-tRNA synthetase: LN040_15115.
L-Aspartate => L-Aspartyl-tRNA(Asp). tRNA(Asp) + L-Aspartate + ATP <=> L-Aspartyl-tRNA(Asp) + Diphosphate + AMP (R05577, EC 6.1.1.12). Catalysed by aspartyl-tRNA synthetase: aspS (LN040_12140).
L-Glutamate => L-Glutamyl-tRNA(Glu). tRNA(Glu) + L-Glutamate + ATP <=> L-Glutamyl-tRNA(Glu) + Diphosphate + AMP (R05578, EC 6.1.1.17). Catalysed by glutamyl-tRNA synthetase: gluQRS (LN040_02790), gltX (LN040_06305).
L-Serine => L-Seryl-tRNA(Sec). ATP + L-Serine + tRNA(Sec) <=> AMP + Diphosphate + L-Seryl-tRNA(Sec) (R08218, EC 6.1.1.11). Catalysed by seryl-tRNA synthetase: serS.
L-Seryl-tRNA(Sec) => L-Selenocysteinyl-tRNA(Sec). L-Seryl-tRNA(Sec) + Selenophosphoric acid <=> L-Selenocysteinyl-tRNA(Sec) + Orthophosphate (R08219, EC 2.9.1.1). Catalysed by L-seryl-tRNA(Ser) seleniumtransferase: selA (LN040_06830).

Other genes on the map
LN040_11240: tRNA-Ala [K14218]
LN040_13435: tRNA-Ala [K14218]
LN040_02795: tRNA-Arg [K14219]
LN040_04110: tRNA-Arg [K14219]
LN040_04115: tRNA-Arg [K14219]
LN040_06840: tRNA-Arg [K14219]
LN040_09065: tRNA-Arg [K14219]
LN040_05730: tRNA-Asn [K14220]
LN040_05735: tRNA-Asn [K14220]
LN040_08105: tRNA-Asp [K14221]
LN040_08110: tRNA-Asp [K14221]
LN040_08170: tRNA-Asp [K14221]
LN040_01170: tRNA-Cys [K14222]
LN040_03660: tRNA-Gln [K14223]
LN040_15195: tRNA-Gln [K14223]
LN040_07130: tRNA-Glu [K14224]
LN040_08555: tRNA-Glu [K14224]
LN040_15200: tRNA-Glu [K14224]
LN040_01155: tRNA-Gly [K14225]
LN040_01160: tRNA-Gly [K14225]
LN040_01165: tRNA-Gly [K14225]
LN040_01190: tRNA-Gly [K14225]
LN040_14920: tRNA-Gly [K14225]
LN040_12095: tRNA-His [K14226]
LN040_13430: tRNA-Ile [K14227]
LN040_02670: tRNA-Leu [K14228]
LN040_04455: tRNA-Leu [K14228]
LN040_07860: tRNA-Leu [K14228]
LN040_07935: tRNA-Leu [K14228]
LN040_08945: tRNA-Leu [K14228]
LN040_09960: tRNA-Leu [K14228]
LN040_17490: tRNA-Leu [K14228]
LN040_13050: tRNA-Lys [K14229]
LN040_16815: tRNA-Lys [K14229]
LN040_16820: tRNA-Lys [K14229]
LN040_02985: tRNA-Met [K14230]
LN040_03190: tRNA-Met [K14230]
LN040_03195: tRNA-Met [K14230]
LN040_03775: tRNA-Ile [K14230]
LN040_12270: tRNA-Met [K14230]
LN040_08995: tRNA-Phe [K14231]
LN040_09000: tRNA-Phe [K14231]
LN040_01820: tRNA-Pro [K14232]
LN040_03400: tRNA-Pro [K14232]
LN040_14570: tRNA-Pro [K14232]
LN040_07395: tRNA-Ser [K14233]
LN040_07405: tRNA-Ser [K14233]
LN040_14690: tRNA-Ser [K14233]
LN040_15420: tRNA-Ser [K14233]
LN040_05195: tRNA-Thr [K14234]
LN040_14565: tRNA-Thr [K14234]
LN040_14915: tRNA-Thr [K14234]
LN040_14930: tRNA-Thr [K14234]
LN040_14900: tRNA-Trp [K14235]
LN040_14925: tRNA-Tyr [K14236]
LN040_06215: tRNA-Val [K14237]
LN040_08100: tRNA-Val [K14237]
LN040_08165: tRNA-Val [K14237]
LN040_04885: tRNA-Sec [K14238]
